# INAFM1
Organism: Homo sapiens
Evidence: text mining, prediction, high-throughput screens or automatic expansion of pathway diagrams; not curated as such by hand
Identifier: C9JVW0
Protein name: Putative transmembrane protein INAFM1

Text-mined or predicted regulation:
Transcription factors without a cited paper, each regulates transcription of INAFM1: CTCF, E2F4, ETS1, FOS, GATA3, HNF4A, STAT1, TFAP2C, ZNF263 [PAZAR, DoRothEA confidence D]; EGR1 [ENCODE-proximal]

Intercellular roles and location: plasma membrane transmembrane, transmembrane, transmembrane predicted